Valine, leucine and isoleucine biosynthesis - Corynebacterium lujinxingii
KEGG pathway cluj00290
Organism: Corynebacterium lujinxingii (Prokaryotes > Bacteria > Actinomycetota > Corynebacterium)
Projected from a reference pathway through KEGG orthologs, so not all of it need apply to this organism.
Class: Metabolism > Amino acid metabolism

Valine/isoleucine biosynthesis, pyruvate => valine / 2-oxobutanoate => isoleucine (module M00019, complete in this genome):
1. Pyruvate => (S)-2-Acetolactate. (S)-2-Acetolactate + CO2 <=> 2 Pyruvate (R00226, EC 2.2.1.6). Catalysed by acetolactate synthase I/II/III large subunit: IAU68_05135; acetolactate synthase I/III small subunit: ilvN (IAU68_05140).
2. (S)-2-Acetolactate <=> 3-Hydroxy-3-methyl-2-oxobutanoic acid (R05071, EC 1.1.1.86). Catalysed by ketol-acid reductoisomerase: ilvC (IAU68_05145).
3. 3-Hydroxy-3-methyl-2-oxobutanoic acid <=> (R)-2,3-Dihydroxy-3-methylbutanoate. (R)-2,3-Dihydroxy-3-methylbutanoate + NADP+ <=> 3-Hydroxy-3-methyl-2-oxobutanoic acid + NADPH + H+ (R04440, EC 1.1.1.86). Catalysed by ketol-acid reductoisomerase: ilvC.
- Alternative to steps 2-3: (S)-2-Acetolactate => (R)-2,3-Dihydroxy-3-methylbutanoate. (R)-2,3-Dihydroxy-3-methylbutanoate + NADP+ <=> (S)-2-Acetolactate + NADPH + H+ (R04439, EC 1.1.1.86). Catalysed by ketol-acid reductoisomerase: ilvC.
4. (R)-2,3-Dihydroxy-3-methylbutanoate => 3-Methyl-2-oxobutanoic acid. (R)-2,3-Dihydroxy-3-methylbutanoate <=> 3-Methyl-2-oxobutanoic acid + H2O (R04441, EC 4.2.1.9). Catalysed by dihydroxy-acid dehydratase: ilvD (IAU68_05125).
5. 3-Methyl-2-oxobutanoic acid => L-Valine. L-Valine + 2-Oxoglutarate <=> 3-Methyl-2-oxobutanoic acid + L-Glutamate (R01214, EC 2.6.1.42). Catalysed by branched-chain amino acid aminotransferase: IAU68_08130.
6. New starting compound: 2-Oxobutanoate => (S)-2-Aceto-2-hydroxybutanoate. Pyruvate + 2-Oxobutanoate <=> (S)-2-Aceto-2-hydroxybutanoate + CO2 (R08648, EC 2.2.1.6). Catalysed by acetolactate synthase I/II/III large subunit: IAU68_05135; acetolactate synthase I/III small subunit: ilvN.
7. (S)-2-Aceto-2-hydroxybutanoate <=> (R)-3-Hydroxy-3-methyl-2-oxopentanoate (R05069, EC 1.1.1.86). Catalysed by ketol-acid reductoisomerase: ilvC.
8. (R)-3-Hydroxy-3-methyl-2-oxopentanoate <=> (R)-2,3-Dihydroxy-3-methylpentanoate. (R)-2,3-Dihydroxy-3-methylpentanoate + NADP+ <=> (R)-3-Hydroxy-3-methyl-2-oxopentanoate + NADPH + H+ (R05068, EC 1.1.1.86). Catalysed by ketol-acid reductoisomerase: ilvC.
9. (R)-2,3-Dihydroxy-3-methylpentanoate => (S)-3-Methyl-2-oxopentanoic acid. (R)-2,3-Dihydroxy-3-methylpentanoate <=> (S)-3-Methyl-2-oxopentanoic acid + H2O (R05070, EC 4.2.1.9). Catalysed by dihydroxy-acid dehydratase: ilvD.
10. (S)-3-Methyl-2-oxopentanoic acid => L-Isoleucine. L-Isoleucine + 2-Oxoglutarate <=> (S)-3-Methyl-2-oxopentanoic acid + L-Glutamate (R02199, EC 2.6.1.42). Catalysed by branched-chain amino acid aminotransferase: IAU68_08130.

Leucine biosynthesis, 2-oxoisovalerate => 2-oxoisocaproate (module M00432, complete in this genome):
1. 3-Methyl-2-oxobutanoic acid + Acetyl-CoA => alpha-Isopropylmalate. alpha-Isopropylmalate + CoA <=> Acetyl-CoA + 3-Methyl-2-oxobutanoic acid + H2O (R01213, EC 2.3.3.13). Catalysed by 2-isopropylmalate synthase: leuA (IAU68_00675).
2. alpha-Isopropylmalate <=> (2R,3S)-3-Isopropylmalate. alpha-Isopropylmalate <=> 2-Isopropylmaleate + H2O (R03968, EC 4.2.1.33). Catalysed by 3-isopropylmalate/(R)-2-methylmalate dehydratase large subunit: leuC (IAU68_05290); 3-isopropylmalate/(R)-2-methylmalate dehydratase small subunit: leuD (IAU68_05295). Then: (2R,3S)-3-Isopropylmalate <=> 2-Isopropylmaleate + H2O (R04001, EC 4.2.1.33). Catalysed by 3-isopropylmalate/(R)-2-methylmalate dehydratase large subunit: leuC; 3-isopropylmalate/(R)-2-methylmalate dehydratase small subunit: leuD.
3. (2R,3S)-3-Isopropylmalate => 4-Methyl-2-oxopentanoate. (2R,3S)-3-Isopropylmalate + NAD+ <=> (2S)-2-Isopropyl-3-oxosuccinate + NADH + H+ (R04426, EC 1.1.1.85). Catalysed by 3-isopropylmalate dehydrogenase: IAU68_05175. Then: 4-Methyl-2-oxopentanoate + CO2 <=> (2S)-2-Isopropyl-3-oxosuccinate (R01652). Non-enzymatic.

Isoleucine biosynthesis, pyruvate => 2-oxobutanoate (module M00535, partly present):
1. Pyruvate => (R)-2-Methylmalate. Reaction R07399. No gene is listed for this step.
2. (R)-2-Methylmalate => 2-Methylmaleate. (R)-2-Methylmalate <=> 2-Methylmaleate + H2O (R03896, EC 4.2.1.35). Catalysed by 3-isopropylmalate/(R)-2-methylmalate dehydratase large subunit: leuC; 3-isopropylmalate/(R)-2-methylmalate dehydratase small subunit: leuD.
3. 2-Methylmaleate => D-erythro-3-Methylmalate. 2-Methylmaleate + H2O <=> D-erythro-3-Methylmalate (R03898, EC 4.2.1.35). Catalysed by 3-isopropylmalate/(R)-2-methylmalate dehydratase large subunit: leuC; 3-isopropylmalate/(R)-2-methylmalate dehydratase small subunit: leuD.
4. D-erythro-3-Methylmalate => 2-Oxobutanoate. 2-Oxobutanoate + CO2 + NADH + H+ <=> D-erythro-3-Methylmalate + NAD+ (R00994, EC 1.1.1.85). Catalysed by 3-isopropylmalate dehydrogenase: IAU68_05175.

Further reactions:
- L-Threonine => 2-Oxobutanoate. L-Threonine <=> 2-Oxobutanoate + Ammonia (R00996, EC 4.3.1.19). Catalysed by threonine dehydratase: ilvA (IAU68_07825).
- 3-Methyl-2-oxobutanoic acid <=> L-Valine. L-Valine + Pyruvate <=> 3-Methyl-2-oxobutanoic acid + L-Alanine (R01215, EC 2.6.1.66). Catalysed by alanine-synthesizing transaminase: IAU68_10465.
- L-Leucine <=> 4-Methyl-2-oxopentanoate. L-Leucine + 2-Oxoglutarate <=> 4-Methyl-2-oxopentanoate + L-Glutamate (R01090, EC 2.6.1.42). Catalysed by branched-chain amino acid aminotransferase: IAU68_08130.

Modules complete in this genome:
- Valine/isoleucine biosynthesis, pyruvate => valine / 2-oxobutanoate => isoleucine (M00019)
- Isoleucine biosynthesis, threonine => 2-oxobutanoate => isoleucine (M00570)
- Leucine biosynthesis, 2-oxoisovalerate => 2-oxoisocaproate (M00432)
